Pentose and glucuronate interconversions - Termitidicoccus mucosus
KEGG pathway tmv00040
Organism: Termitidicoccus mucosus (Prokaryotes > Bacteria > Verrucomicrobiota > Termitidicoccus)
Genes are placed on KEGG's reference pathway by orthology. The organism may not use every step.
Class: Metabolism > Carbohydrate metabolism

Reactions
* UDP-glucose <=> UDP-glucuronate. UDP-glucose + H2O + 2 NAD+ <=> UDP-glucuronate + 2 NADH + 2 H+ (R00286, EC 1.1.1.22). Catalysed by UDPglucose 6-dehydrogenase: OH491_12600.
* beta-D-Glucuronoside => D-Glucuronate. H2O + beta-D-Glucuronoside <=> D-Glucuronate + Alcohol (R01478, EC 3.2.1.31). Catalysed by beta-glucuronidase: OH491_19015, OH491_25240, OH491_26990.
* D-Xylulose <=> D-Xylulose 5-phosphate. ATP + D-Xylulose <=> ADP + D-Xylulose 5-phosphate (R01639, EC 2.7.1.17). Catalysed by xylulokinase: xylB (OH491_00400), xylB (OH491_19560), xylB (OH491_20740).
* Pectin => Pectate. Pectin + n H2O <=> n Methanol + Pectate (R02362, EC 3.1.1.11). Catalysed by pectinesterase: OH491_00340.
* D-Glucuronate <=> D-Fructuronate (R01482, EC 5.3.1.12). Catalysed by glucuronate isomerase: uxaC (OH491_14195).
* D-Mannonate <=> 2-Dehydro-3-deoxy-D-gluconate. D-Mannonate <=> 2-Dehydro-3-deoxy-D-gluconate + H2O (R05606, EC 4.2.1.8). Catalysed by mannonate dehydratase: OH491_08450, OH491_22275.
* D-Galacturonate <=> D-Tagaturonate (R01983, EC 5.3.1.12). Catalysed by glucuronate isomerase: uxaC.
* L-Xylulose <=> L-Xylulose 1-phosphate. ATP + L-Xylulose <=> ADP + L-Xylulose 1-phosphate (R01902, EC 2.7.1.5). Catalysed by rhamnulokinase: OH491_20510.
* D-Xylose <=> D-Xylulose (R01432, EC 5.3.1.5). Catalysed by xylose isomerase: xylA (OH491_00395), xylA (OH491_19565), xylA (OH491_20735).
* D-Xylulose <=> D-Lyxose (R01898, EC 5.3.1.15). Catalysed by D-lyxose ketol-isomerase: OH491_11805.
* 4-(4-Deoxy-alpha-D-gluc-4-enuronosyl)-D-galacturonate => 5-Dehydro-4-deoxy-D-glucuronate. 4-(4-Deoxy-alpha-D-gluc-4-enuronosyl)-D-galacturonate <=> 2 5-Dehydro-4-deoxy-D-glucuronate (R04382, EC 4.2.2.6). Catalysed by oligogalacturonide lyase: OH491_16215.
* 5-Dehydro-4-deoxy-D-glucuronate <=> (4S)-4,6-Dihydroxy-2,5-dioxohexanoate (R04383, EC 5.3.1.17). Catalysed by 4-deoxy-L-threo-5-hexosulose-uronate ketol-isomerase: kduI (OH491_17700).
* Digalacturonate => 4-Deoxy-L-threo-hex-4-enopyranuronate. Digalacturonate <=> 4-Deoxy-L-threo-hex-4-enopyranuronate + D-Galacturonate (R13198, EC 4.2.2.6). Catalysed by oligogalacturonide lyase: OH491_16215.
* 4-Deoxy-L-threo-hex-4-enopyranuronate <=> 5-Dehydro-4-deoxy-D-glucuronate (R13196, EC 4.2.99.25). Catalysed by unsaturated pyranuronate lyase: OH491_27320.
* 2-Dehydro-3-deoxy-D-gluconate <=> (4S)-4,6-Dihydroxy-2,5-dioxohexanoate. 2-Dehydro-3-deoxy-D-gluconate + NAD+ <=> (4S)-4,6-Dihydroxy-2,5-dioxohexanoate + NADH + H+ (R01542, EC 1.1.1.127). Catalysed by 2-dehydro-3-deoxy-D-gluconate 5-dehydrogenase: kduD (OH491_17695).
* D-Ribulose 5-phosphate <=> D-Xylulose 5-phosphate (R01529, EC 5.1.3.1). Catalysed by ribulose-phosphate 3-epimerase: rpe (OH491_09235).
* D-Ribulose <=> D-Ribulose 5-phosphate. ATP + D-Ribulose <=> ADP + D-Ribulose 5-phosphate (R01526, EC 2.7.1.16, 2.7.1.47). Catalysed by L-ribulokinase: OH491_11890, OH491_17885; D-ribulokinase: OH491_11385.
* D-Ribulose 1-phosphate <=> Glycerone phosphate + Glycolaldehyde (R12696, EC 4.1.2.17). Catalysed by L-fuculose-phosphate aldolase: OH491_21320.
* L-Arabinose <=> L-Ribulose (R01761, EC 5.3.1.4). Catalysed by L-arabinose isomerase: OH491_01805, araA (OH491_11885), OH491_17920.
* L-Ribulose <=> L-Ribulose 5-phosphate. ATP + L-Ribulose <=> ADP + L-Ribulose 5-phosphate (R02439, EC 2.7.1.16). Catalysed by L-ribulokinase: OH491_11890, OH491_17885.
* L-Ribulose 5-phosphate <=> D-Xylulose 5-phosphate (R05850, EC 5.1.3.4). Catalysed by L-ribulose-5-phosphate 4-epimerase: araD (OH491_11880).
